Organism: Galactobacter caseinivorans. Proteins placed by automatic annotation (unreviewed entries).

Sub-pathway: D-alanine from L-alanine
Step 1 of 1: alanine racemase (EC 5.1.1.1). Genes: alr (DWQ67_01255, A0A496PLX4)
  L-alanine = D-alanine [RHEA:20249]

Pathway: D-alanine biosynthesis (amino-acid biosynthesis) in Galactobacter caseinivorans.
